Malonyl-CoA biosynthesis in Hymenobacter amundsenii

Class: Lipid metabolism. Proteins placed by automatic annotation (unreviewed entries).

Sub-pathway: malonyl-CoA from acetyl-CoA
Step 1 of 1: biotin carboxylase (EC 6.3.4.14). Genes: accC (CDA63_09705, A0A2D0AG45)
  N(6)-biotinyl-L-lysyl-[protein] + hydrogencarbonate + ATP = N(6)-carboxybiotinyl-L-lysyl-[protein] + ADP + phosphate + H(+) [RHEA:13501]
Step 1 of 1: acetyl-CoA carboxytransferase (EC 2.1.3.15). Genes: accA (CDA63_16125, A0A246FHV3), accD (CDA63_11625, A0A246FMW0)
  N(6)-carboxybiotinyl-L-lysyl-[protein] + acetyl-CoA = N(6)-biotinyl-L-lysyl-[protein] + malonyl-CoA [RHEA:54728]

Not placed at a step:
Other members. Genes: accC (CDA63_15010, A0A246FL31)
